# Cytoskeleton organisation > microtubular network > microtubule Tubulin heterodimer formation > gamma-Tubulin Ring Complex (gamma-TuRC) > component GCP5

Organism: Aegilops tauschii
Source: MapMan bin assignment (PLAZA 5.0)

Genes assigned to this bin (2):
- AET2Gv20195100
- AET5Gv20175300

Identifier: 20.1.2.1.5
Parent bin: Cytoskeleton organisation > microtubular network > microtubule Tubulin heterodimer formation > gamma-Tubulin Ring Complex (gamma-TuRC)
